Organism: Pseudomonas cerasi. Proteins placed by automatic annotation (unreviewed entries).

Member: molybdopterin synthase (EC 2.8.1.12). Genes: moaE (PL963_01063, A0A193SMP4)
  2 [molybdopterin-synthase sulfur-carrier protein]-C-terminal-Gly-aminoethanethioate + cyclic pyranopterin phosphate + H2O = molybdopterin + 2 [molybdopterin-synthase sulfur-carrier protein]-C-terminal Gly-Gly + 2 H(+) [RHEA:26333]
Member: molybdopterin molybdotransferase (EC 2.10.1.1). Genes: moeA (PL963_03177, A0A193SQU5)
  adenylyl-molybdopterin + molybdate = Mo-molybdopterin + AMP + H(+) [RHEA:35047]
Member: GTP 3',8-cyclase (EC 4.1.99.22). Genes: moaA (PL963_03001, A0A193SQC1)
  GTP + AH2 + S-adenosyl-L-methionine = (8S)-3',8-cyclo-7,8-dihydroguanosine 5'-triphosphate + 5'-deoxyadenosine + L-methionine + A + H(+) [RHEA:49576]
Member: cyclic pyranopterin monophosphate synthase (EC 4.6.1.17). Genes: moaC (PL963_01061, A0A193SKD8)
  (8S)-3',8-cyclo-7,8-dihydroguanosine 5'-triphosphate = cyclic pyranopterin phosphate + diphosphate [RHEA:49580]
Other members. Genes: PL963_01062 (A0A193SK53), moaB (PL963_03178, A0A193STN5)

Pathway: molybdopterin biosynthesis (cofactor biosynthesis) in Pseudomonas cerasi.
